Organism: Nomascus leucogenys. Proteins placed by automatic annotation (unreviewed entries).

Member: cholesterol monooxygenase (side-chain-cleaving) (EC 1.14.15.6). Genes: ENSNLEG00000014431.2 (A0A2I3HXG7)
  6 reduced [adrenodoxin] + cholesterol + 3 O2 + 6 H(+) = 4-methylpentanal + pregnenolone + 6 oxidized [adrenodoxin] + 4 H2O [RHEA:35739]
  2 reduced [adrenodoxin] + cholesterol + O2 + 2 H(+) = (22R)-hydroxycholesterol + 2 oxidized [adrenodoxin] + H2O [RHEA:34335]
  (20R,22R)-20,22-dihydroxycholesterol + 2 reduced [adrenodoxin] + O2 + 2 H(+) = 4-methylpentanal + pregnenolone + 2 oxidized [adrenodoxin] + 2 H2O [RHEA:34343]
  (22R)-hydroxycholesterol + 2 reduced [adrenodoxin] + O2 + 2 H(+) = (20R,22R)-20,22-dihydroxycholesterol + 2 oxidized [adrenodoxin] + H2O [RHEA:34339]
Other members. Genes: ENSNLEG00000014431.2 (G1RWB4)

Pathway: C21-steroid hormone metabolism (lipid metabolism) in Nomascus leucogenys.
